Pathway: Bacterial secretion system - Geobacter benzoatilyticus
KEGG pathway gbz03070
Organism: Geobacter benzoatilyticus (Prokaryotes > Bacteria > Thermodesulfobacteriota > Geobacter)
Derived from the reference map by orthology, which does not show that the pathway is active here.
Class: Environmental Information Processing > Membrane transport

Gram-negative bacteria secrete a wide range of proteins whose functions include biogenesis of organelles, such as pilli and flagella, nutrient acquisition, virulence, and efflux of drugs and other toxins. Six distinct secretion systems have been shown to mediate protein export through the inner and outer membranes of Gram-negative bacteria. These pathways are highly conserved throughout the Gram-negative bacterial species. In Gram-positive bacteria, secreted proteins are commonly translocated across the single membrane by the Sec pathway or the two-arginine (Tat) pathway.

Genes:
JZM60_05630: TolC family protein [K12340]
JZM60_12140: TolC family protein [K12340]
JZM60_13420: TolC family protein [K12340]
gspD (JZM60_04705): type II secretion system secretin GspD [K02453]
JZM60_14125: secretin and TonB N-terminal domain-containing protein [K02453]
JZM60_04700: PDZ domain-containing protein [K02452]
gspF (JZM60_04715): type II secretion system inner membrane protein GspF [K02455]
gspG (JZM60_04720): type II secretion system major pseudopilin GspG [K02456]
JZM60_10825: GspH/FimT family pseudopilin [K02456]
JZM60_14115: prepilin-type N-terminal cleavage/methylation domain-containing protein [K02456]
JZM60_14120: type II secretion system protein [K02456]
JZM60_04725: prepilin-type N-terminal cleavage/methylation domain-containing protein [K02457]
JZM60_04730: type II secretion system protein [K02458]
JZM60_04735: prepilin-type N-terminal cleavage/methylation domain-containing protein [K02459]
gspK (JZM60_04740): type II secretion system minor pseudopilin GspK [K02460]
JZM60_04745: type II secretion system protein GspL [K02461]
JZM60_04750: general secretion pathway protein GspM [K02462]
gspE (JZM60_04710): type II secretion system ATPase GspE [K02454; EC 7.4.2.8]
secD (JZM60_00685): protein translocase subunit SecD [K03072]
secF (JZM60_00680): protein translocase subunit SecF [K03074]
secE (JZM60_08695): preprotein translocase subunit SecE [K03073]
secG (JZM60_13655): preprotein translocase subunit SecG [K03075]
secY (JZM60_08860): preprotein translocase subunit SecY [K03076]
yajC (JZM60_00690): preprotein translocase subunit YajC [K03210]
yidC (JZM60_05450): membrane protein insertase YidC [K03217]
secA (JZM60_10770): preprotein translocase subunit SecA [K03070; EC 7.4.2.8]
ftsY (JZM60_16445): signal recognition particle-docking protein FtsY [K03110]
ffh (JZM60_02235): signal recognition particle protein [K03106; EC 3.6.5.4]
JZM60_03980: twin-arginine translocase TatA/TatE family subunit [K03116]
JZM60_05320: TatA/E family twin arginine-targeting protein translocase [K03116]
JZM60_16625: twin-arginine translocase TatA/TatE family subunit [K03116]
JZM60_16670: twin-arginine translocase TatA/TatE family subunit [K03116]
tatC (JZM60_12245): twin-arginine translocase subunit TatC [K03118]
tssI (JZM60_04460): type VI secretion system tip protein VgrG [K11904]
JZM60_07225: Hcp family type VI secretion system effector [K11903]
JZM60_07185: type VI secretion system protein ImpL [K11891]
JZM60_07180: DotU family type IV/VI secretion system protein [K11892]
tssH (JZM60_04480): type VI secretion system ATPase TssH [K11907]
